# Predicted complex CPNE6-SECISBP2
Organism: Homo sapiens
Complex Portal accession: CPX-19619

Components:
1. CPNE6 (Copine-6, UniProt O95741)
2. SECISBP2 (Selenocysteine insertion sequence-binding protein 2, UniProt Q96T21)

hu.MAP: huMAP3_13523.1
Evidence: machine learning method evidence used in automatic assertion (ECO:0008004)